Phospholipid metabolism in Gemmata massiliana

Class: Lipid metabolism. Proteins placed by automatic annotation (unreviewed entries).

Member: acyl phosphate:glycerol-3-phosphate acyltransferase (EC 2.3.1.275). Genes: plsY (SOIL9_07600, A0A6P2D863)
  an acyl phosphate + sn-glycerol 3-phosphate = a 1-acyl-sn-glycero-3-phosphate + phosphate [RHEA:34075]
Member: phosphate acyltransferase (EC 2.3.1.274). Genes: plsX (SOIL9_84190, A0A6P2DE68)
  a fatty acyl-[ACP] + phosphate = an acyl phosphate + holo-[ACP] [RHEA:42292]
